# Fatty acid biosynthesis - Vanessa cardui (painted lady)
KEGG pathway vcd00061
Organism: Vanessa cardui (painted lady) (Eukaryotes > Animals > Insects > Lepidoptera)
Genes are placed on KEGG's reference pathway by orthology. The organism may not use every step.
Class: Metabolism > Lipid metabolism

## Fatty acid biosynthesis, elongation (module M00083, complete in this genome)
Step 1: Acetyl-[acyl-carrier protein] + Malonyl-[acyl-carrier protein] => Acetoacetyl-[acp]. Acetyl-[acyl-carrier protein] + Malonyl-[acyl-carrier protein] <=> Acetoacetyl-[acp] + CO2 + Acyl-carrier protein (R04355, EC 2.3.1.179, 2.3.1.85). Catalysed by fatty acid synthase, animal type: LOC124532760 (124532760), LOC124532761 (124532761), LOC124532762 (124532762), LOC124532873 (124532873), LOC124533031 (124533031), LOC124533109 (124533109), LOC124533124 (124533124), LOC124533125 (124533125), LOC124533251 (124533251), LOC124533280 (124533280), LOC124533296 (124533296), FASN1 (124536275); 3-oxoacyl-[acyl-carrier-protein] synthase II: LOC124533413 (124533413).
Step 2: Acetoacetyl-[acp] <=> (3R)-3-Hydroxybutanoyl-[acyl-carrier protein]. (3R)-3-Hydroxybutanoyl-[acyl-carrier protein] + NADP+ <=> Acetoacetyl-[acp] + NADPH + H+ (R04533, EC 2.3.1.85). Catalysed by fatty acid synthase, animal type: LOC124532760, LOC124532761, LOC124532762, LOC124532873, LOC124533031, LOC124533109, LOC124533124, LOC124533125, LOC124533251, LOC124533280, LOC124533296, FASN1.
Step 3: (3R)-3-Hydroxybutanoyl-[acyl-carrier protein] <=> But-2-enoyl-[acyl-carrier protein]. (3R)-3-Hydroxybutanoyl-[acyl-carrier protein] <=> But-2-enoyl-[acyl-carrier protein] + H2O (R04428, EC 2.3.1.85). Catalysed by fatty acid synthase, animal type: LOC124532760, LOC124532761, LOC124532762, LOC124532873, LOC124533031, LOC124533109, LOC124533124, LOC124533125, LOC124533251, LOC124533280, LOC124533296, FASN1.
Step 4: But-2-enoyl-[acyl-carrier protein] <=> Butyryl-[acp]. Butyryl-[acp] + NADP+ <=> But-2-enoyl-[acyl-carrier protein] + NADPH + H+ (R04430, EC 2.3.1.85, 1.3.1.-). Catalysed by fatty acid synthase, animal type: LOC124532760, LOC124532761, LOC124532762, LOC124532873, LOC124533031, LOC124533109, LOC124533124, LOC124533125, LOC124533251, LOC124533280, LOC124533296, FASN1; mitochondrial enoyl-[acyl-carrier protein] reductase / trans-2-enoyl-CoA reductase: LOC124536935 (124536935).
Step 5: Butyryl-[acp] + Malonyl-[acyl-carrier protein] => 3-Oxohexanoyl-[acp]. Butyryl-[acp] + Malonyl-[acyl-carrier protein] <=> 3-Oxohexanoyl-[acp] + CO2 + Acyl-carrier protein (R04952, EC 2.3.1.179, 2.3.1.85). Catalysed by fatty acid synthase, animal type: LOC124532760, LOC124532761, LOC124532762, LOC124532873, LOC124533031, LOC124533109, LOC124533124, LOC124533125, LOC124533251, LOC124533280, LOC124533296, FASN1; 3-oxoacyl-[acyl-carrier-protein] synthase II: LOC124533413.
Step 6: 3-Oxohexanoyl-[acp] <=> (3R)-3-Hydroxyhexanoyl-[acyl-carrier protein]. (3R)-3-Hydroxyhexanoyl-[acyl-carrier protein] + NADP+ <=> 3-Oxohexanoyl-[acp] + NADPH + H+ (R04953, EC 2.3.1.85). Catalysed by fatty acid synthase, animal type: LOC124532760, LOC124532761, LOC124532762, LOC124532873, LOC124533031, LOC124533109, LOC124533124, LOC124533125, LOC124533251, LOC124533280, LOC124533296, FASN1.
Step 7: (3R)-3-Hydroxyhexanoyl-[acyl-carrier protein] <=> trans-Hex-2-enoyl-[acp]. (3R)-3-Hydroxyhexanoyl-[acyl-carrier protein] <=> trans-Hex-2-enoyl-[acp] + H2O (R04954, EC 2.3.1.85). Catalysed by fatty acid synthase, animal type: LOC124532760, LOC124532761, LOC124532762, LOC124532873, LOC124533031, LOC124533109, LOC124533124, LOC124533125, LOC124533251, LOC124533280, LOC124533296, FASN1.
Step 8: trans-Hex-2-enoyl-[acp] <=> Hexanoyl-[acp]. Hexanoyl-[acp] + NADP+ <=> trans-Hex-2-enoyl-[acp] + NADPH + H+ (R04956, EC 2.3.1.85, 1.3.1.-). Catalysed by fatty acid synthase, animal type: LOC124532760, LOC124532761, LOC124532762, LOC124532873, LOC124533031, LOC124533109, LOC124533124, LOC124533125, LOC124533251, LOC124533280, LOC124533296, FASN1; mitochondrial enoyl-[acyl-carrier protein] reductase / trans-2-enoyl-CoA reductase: LOC124536935.
Step 9: Hexanoyl-[acp] + Malonyl-[acyl-carrier protein] => 3-Oxooctanoyl-[acp]. Hexanoyl-[acp] + Malonyl-[acyl-carrier protein] <=> 3-Oxooctanoyl-[acp] + CO2 + Acyl-carrier protein (R04957, EC 2.3.1.179, 2.3.1.85). Catalysed by fatty acid synthase, animal type: LOC124532760, LOC124532761, LOC124532762, LOC124532873, LOC124533031, LOC124533109, LOC124533124, LOC124533125, LOC124533251, LOC124533280, LOC124533296, FASN1; 3-oxoacyl-[acyl-carrier-protein] synthase II: LOC124533413.
Step 10: 3-Oxooctanoyl-[acp] <=> (3R)-3-Hydroxyoctanoyl-[acyl-carrier protein]. (3R)-3-Hydroxyoctanoyl-[acyl-carrier protein] + NADP+ <=> 3-Oxooctanoyl-[acp] + NADPH + H+ (R04536, EC 2.3.1.85). Catalysed by fatty acid synthase, animal type: LOC124532760, LOC124532761, LOC124532762, LOC124532873, LOC124533031, LOC124533109, LOC124533124, LOC124533125, LOC124533251, LOC124533280, LOC124533296, FASN1.
Step 11: (3R)-3-Hydroxyoctanoyl-[acyl-carrier protein] <=> trans-Oct-2-enoyl-[acp]. (3R)-3-Hydroxyoctanoyl-[acyl-carrier protein] <=> trans-Oct-2-enoyl-[acp] + H2O (R04537, EC 2.3.1.85). Catalysed by fatty acid synthase, animal type: LOC124532760, LOC124532761, LOC124532762, LOC124532873, LOC124533031, LOC124533109, LOC124533124, LOC124533125, LOC124533251, LOC124533280, LOC124533296, FASN1.
Step 12: trans-Oct-2-enoyl-[acp] <=> Octanoyl-[acp]. Octanoyl-[acp] + NADP+ <=> trans-Oct-2-enoyl-[acp] + NADPH + H+ (R04959, EC 2.3.1.85, 1.3.1.-). Catalysed by fatty acid synthase, animal type: LOC124532760, LOC124532761, LOC124532762, LOC124532873, LOC124533031, LOC124533109, LOC124533124, LOC124533125, LOC124533251, LOC124533280, LOC124533296, FASN1; mitochondrial enoyl-[acyl-carrier protein] reductase / trans-2-enoyl-CoA reductase: LOC124536935.
Step 13: Octanoyl-[acp] + Malonyl-[acyl-carrier protein] => 3-Oxodecanoyl-[acp]. Octanoyl-[acp] + Malonyl-[acyl-carrier protein] <=> 3-Oxodecanoyl-[acp] + CO2 + Acyl-carrier protein (R04960, EC 2.3.1.179, 2.3.1.85). Catalysed by fatty acid synthase, animal type: LOC124532760, LOC124532761, LOC124532762, LOC124532873, LOC124533031, LOC124533109, LOC124533124, LOC124533125, LOC124533251, LOC124533280, LOC124533296, FASN1; 3-oxoacyl-[acyl-carrier-protein] synthase II: LOC124533413.
Step 14: 3-Oxodecanoyl-[acp] <=> (3R)-3-Hydroxydecanoyl-[acyl-carrier protein]. (3R)-3-Hydroxydecanoyl-[acyl-carrier protein] + NADP+ <=> 3-Oxodecanoyl-[acp] + NADPH (R04534, EC 2.3.1.85). Catalysed by fatty acid synthase, animal type: LOC124532760, LOC124532761, LOC124532762, LOC124532873, LOC124533031, LOC124533109, LOC124533124, LOC124533125, LOC124533251, LOC124533280, LOC124533296, FASN1.
Step 15: (3R)-3-Hydroxydecanoyl-[acyl-carrier protein] <=> trans-Dec-2-enoyl-[acp]. (3R)-3-Hydroxydecanoyl-[acyl-carrier protein] <=> trans-Dec-2-enoyl-[acp] + H2O (R04535, EC 2.3.1.85). Catalysed by fatty acid synthase, animal type: LOC124532760, LOC124532761, LOC124532762, LOC124532873, LOC124533031, LOC124533109, LOC124533124, LOC124533125, LOC124533251, LOC124533280, LOC124533296, FASN1.
Step 16: trans-Dec-2-enoyl-[acp] <=> Decanoyl-[acp]. Decanoyl-[acp] + NADP+ <=> trans-Dec-2-enoyl-[acp] + NADPH + H+ (R04962, EC 2.3.1.85, 1.3.1.-). Catalysed by fatty acid synthase, animal type: LOC124532760, LOC124532761, LOC124532762, LOC124532873, LOC124533031, LOC124533109, LOC124533124, LOC124533125, LOC124533251, LOC124533280, LOC124533296, FASN1; mitochondrial enoyl-[acyl-carrier protein] reductase / trans-2-enoyl-CoA reductase: LOC124536935.
Step 17: Decanoyl-[acp] + Malonyl-[acyl-carrier protein] => 3-Oxododecanoyl-[acp]. Decanoyl-[acp] + Malonyl-[acyl-carrier protein] <=> 3-Oxododecanoyl-[acp] + CO2 + Acyl-carrier protein (R04963, EC 2.3.1.179, 2.3.1.85). Catalysed by fatty acid synthase, animal type: LOC124532760, LOC124532761, LOC124532762, LOC124532873, LOC124533031, LOC124533109, LOC124533124, LOC124533125, LOC124533251, LOC124533280, LOC124533296, FASN1; 3-oxoacyl-[acyl-carrier-protein] synthase II: LOC124533413.
Step 18: 3-Oxododecanoyl-[acp] <=> (3R)-3-Hydroxydodecanoyl-[acyl-carrier protein]. (3R)-3-Hydroxydodecanoyl-[acyl-carrier protein] + NADP+ <=> 3-Oxododecanoyl-[acp] + NADPH + H+ (R04964, EC 2.3.1.85). Catalysed by fatty acid synthase, animal type: LOC124532760, LOC124532761, LOC124532762, LOC124532873, LOC124533031, LOC124533109, LOC124533124, LOC124533125, LOC124533251, LOC124533280, LOC124533296, FASN1.
Step 19: (3R)-3-Hydroxydodecanoyl-[acyl-carrier protein] <=> trans-Dodec-2-enoyl-[acp]. (3R)-3-Hydroxydodecanoyl-[acyl-carrier protein] <=> trans-Dodec-2-enoyl-[acp] + H2O (R04965, EC 2.3.1.85). Catalysed by fatty acid synthase, animal type: LOC124532760, LOC124532761, LOC124532762, LOC124532873, LOC124533031, LOC124533109, LOC124533124, LOC124533125, LOC124533251, LOC124533280, LOC124533296, FASN1.
Step 20: trans-Dodec-2-enoyl-[acp] <=> Dodecanoyl-[acyl-carrier protein]. Dodecanoyl-[acyl-carrier protein] + NADP+ <=> trans-Dodec-2-enoyl-[acp] + NADPH + H+ (R04725, EC 2.3.1.85, 1.3.1.-). Catalysed by fatty acid synthase, animal type: LOC124532760, LOC124532761, LOC124532762, LOC124532873, LOC124533031, LOC124533109, LOC124533124, LOC124533125, LOC124533251, LOC124533280, LOC124533296, FASN1; mitochondrial enoyl-[acyl-carrier protein] reductase / trans-2-enoyl-CoA reductase: LOC124536935.
Step 21: Dodecanoyl-[acyl-carrier protein] + Malonyl-[acyl-carrier protein] => 3-Oxotetradecanoyl-[acp]. Dodecanoyl-[acyl-carrier protein] + Malonyl-[acyl-carrier protein] <=> 3-Oxotetradecanoyl-[acp] + CO2 + Acyl-carrier protein (R04726, EC 2.3.1.179, 2.3.1.85). Catalysed by fatty acid synthase, animal type: LOC124532760, LOC124532761, LOC124532762, LOC124532873, LOC124533031, LOC124533109, LOC124533124, LOC124533125, LOC124533251, LOC124533280, LOC124533296, FASN1; 3-oxoacyl-[acyl-carrier-protein] synthase II: LOC124533413.
Step 22: 3-Oxotetradecanoyl-[acp] <=> (3R)-3-Hydroxytetradecanoyl-[acyl-carrier protein]. (3R)-3-Hydroxytetradecanoyl-[acyl-carrier protein] + NADP+ <=> 3-Oxotetradecanoyl-[acp] + NADPH + H+ (R04566, EC 2.3.1.85). Catalysed by fatty acid synthase, animal type: LOC124532760, LOC124532761, LOC124532762, LOC124532873, LOC124533031, LOC124533109, LOC124533124, LOC124533125, LOC124533251, LOC124533280, LOC124533296, FASN1.
Step 23: (3R)-3-Hydroxytetradecanoyl-[acyl-carrier protein] <=> trans-Tetradec-2-enoyl-[acp]. (3R)-3-Hydroxytetradecanoyl-[acyl-carrier protein] <=> trans-Tetradec-2-enoyl-[acp] + H2O (R04568, EC 2.3.1.85). Catalysed by fatty acid synthase, animal type: LOC124532760, LOC124532761, LOC124532762, LOC124532873, LOC124533031, LOC124533109, LOC124533124, LOC124533125, LOC124533251, LOC124533280, LOC124533296, FASN1.
Step 24: trans-Tetradec-2-enoyl-[acp] <=> Tetradecanoyl-[acp]. Tetradecanoyl-[acp] + NADP+ <=> trans-Tetradec-2-enoyl-[acp] + NADPH + H+ (R04967, EC 2.3.1.85, 1.3.1.-). Catalysed by fatty acid synthase, animal type: LOC124532760, LOC124532761, LOC124532762, LOC124532873, LOC124533031, LOC124533109, LOC124533124, LOC124533125, LOC124533251, LOC124533280, LOC124533296, FASN1; mitochondrial enoyl-[acyl-carrier protein] reductase / trans-2-enoyl-CoA reductase: LOC124536935.
Step 25: Tetradecanoyl-[acp] + Malonyl-[acyl-carrier protein] => 3-Oxohexadecanoyl-[acp]. Tetradecanoyl-[acp] + Malonyl-[acyl-carrier protein] <=> 3-Oxohexadecanoyl-[acp] + CO2 + Acyl-carrier protein (R04968, EC 2.3.1.179, 2.3.1.85). Catalysed by fatty acid synthase, animal type: LOC124532760, LOC124532761, LOC124532762, LOC124532873, LOC124533031, LOC124533109, LOC124533124, LOC124533125, LOC124533251, LOC124533280, LOC124533296, FASN1; 3-oxoacyl-[acyl-carrier-protein] synthase II: LOC124533413.
Step 26: 3-Oxohexadecanoyl-[acp] <=> (3R)-3-Hydroxypalmitoyl-[acyl-carrier protein]. (3R)-3-Hydroxypalmitoyl-[acyl-carrier protein] + NADP+ <=> 3-Oxohexadecanoyl-[acp] + NADPH + H+ (R04543, EC 2.3.1.85). Catalysed by fatty acid synthase, animal type: LOC124532760, LOC124532761, LOC124532762, LOC124532873, LOC124533031, LOC124533109, LOC124533124, LOC124533125, LOC124533251, LOC124533280, LOC124533296, FASN1.
Step 27: (3R)-3-Hydroxypalmitoyl-[acyl-carrier protein] <=> trans-Hexadec-2-enoyl-[acp]. (3R)-3-Hydroxypalmitoyl-[acyl-carrier protein] <=> trans-Hexadec-2-enoyl-[acp] + H2O (R04544, EC 2.3.1.85). Catalysed by fatty acid synthase, animal type: LOC124532760, LOC124532761, LOC124532762, LOC124532873, LOC124533031, LOC124533109, LOC124533124, LOC124533125, LOC124533251, LOC124533280, LOC124533296, FASN1.
Step 28: trans-Hexadec-2-enoyl-[acp] <=> Hexadecanoyl-[acp]. Hexadecanoyl-[acp] + NADP+ <=> trans-Hexadec-2-enoyl-[acp] + NADPH + H+ (R04970, EC 2.3.1.85, 1.3.1.-). Catalysed by fatty acid synthase, animal type: LOC124532760, LOC124532761, LOC124532762, LOC124532873, LOC124533031, LOC124533109, LOC124533124, LOC124533125, LOC124533251, LOC124533280, LOC124533296, FASN1; mitochondrial enoyl-[acyl-carrier protein] reductase / trans-2-enoyl-CoA reductase: LOC124536935.

## Fatty acid biosynthesis, initiation (module M00082, complete in this genome)
Step 1: Acetyl-CoA <=> Malonyl-CoA. ATP + Acetyl-CoA + HCO3- <=> ADP + Orthophosphate + Malonyl-CoA (R00742, EC 6.4.1.2). Catalysed by acetyl-CoA carboxylase / biotin carboxylase 1: ACC (124541911).
Step 2: Malonyl-CoA => Malonyl-[acyl-carrier protein]. Malonyl-CoA + Acyl-carrier protein <=> CoA + Malonyl-[acyl-carrier protein] (R01626, EC 2.3.1.39, 2.3.1.85). Catalysed by [acyl-carrier-protein] S-malonyltransferase: beg (124543704); fatty acid synthase, animal type: LOC124532760, LOC124532761, LOC124532762, LOC124532873, LOC124533031, LOC124533109, LOC124533124, LOC124533125, LOC124533251, LOC124533280, LOC124533296, FASN1.
Step 3: From the substrate of step 1: Acetyl-CoA => Acetyl-[acyl-carrier protein]. Acetyl-CoA + Acyl-carrier protein <=> CoA + Acetyl-[acyl-carrier protein] (R01624, EC 2.3.1.85). Catalysed by fatty acid synthase, animal type: LOC124532760, LOC124532761, LOC124532762, LOC124532873, LOC124533031, LOC124533109, LOC124533124, LOC124533125, LOC124533251, LOC124533280, LOC124533296, FASN1.
Step 4: Acetyl-[acyl-carrier protein] + Malonyl-[acyl-carrier protein] => Acetoacetyl-[acp]. Reaction R04355 (LOC124532760, LOC124532761, LOC124532762, LOC124532873, LOC124533031, LOC124533109, LOC124533124, LOC124533125, LOC124533251, LOC124533280, LOC124533296, FASN1, LOC124533413), as in step 1 of module M00083.

## Further reactions
- Hexadecanoic acid => Palmitoyl-CoA. ATP + Hexadecanoic acid + CoA <=> AMP + Palmitoyl-CoA + Diphosphate (R01280, EC 6.2.1.3). Catalysed by long-chain-fatty-acid---CoA ligase: LOC124536785 (124536785), Acsl (124530819); long-chain-fatty-acid---CoA ligase: 124533317.
- Acyl-[acyl-carrier protein] + Malonyl-[acyl-carrier protein] => 3-Oxoacyl-[acyl-carrier protein]. Acyl-[acyl-carrier protein] + Malonyl-[acyl-carrier protein] <=> 3-Oxoacyl-[acyl-carrier protein] + CO2 + Acyl-carrier protein (R02768, EC 2.3.1.179). Catalysed by 3-oxoacyl-[acyl-carrier-protein] synthase II: LOC124533413.
- trans-2,3-Dehydroacyl-[acyl-carrier protein] <=> Acyl-[acyl-carrier protein]. Acyl-[acyl-carrier protein] + NADP+ <=> trans-2,3-Dehydroacyl-[acyl-carrier protein] + NADPH + H+ (R01404, EC 1.3.1.-). Catalysed by fatty acid synthase, animal type: LOC124532760, LOC124532761, LOC124532762, LOC124532873, LOC124533031, LOC124533109, LOC124533124, LOC124533125, LOC124533251, LOC124533280, LOC124533296, FASN1; mitochondrial enoyl-[acyl-carrier protein] reductase / trans-2-enoyl-CoA reductase: LOC124536935.
- Hexadecanoyl-[acp] + Malonyl-[acyl-carrier protein] => 3-Oxostearoyl-[acp]. Hexadecanoyl-[acp] + Malonyl-[acyl-carrier protein] <=> 3-Oxostearoyl-[acp] + Acyl-carrier protein + CO2 (R07762, EC 2.3.1.179). Catalysed by 3-oxoacyl-[acyl-carrier-protein] synthase II: LOC124533413.
- Tetradecanoyl-[acp] => Tetradecanoic acid. Tetradecanoyl-[acp] + H2O <=> Acyl-carrier protein + Tetradecanoic acid (R08159, EC 3.1.2.14). Catalysed by fatty acid synthase, animal type: LOC124532760, LOC124532761, LOC124532762, LOC124532873, LOC124533031, LOC124533109, LOC124533124, LOC124533125, LOC124533251, LOC124533280, LOC124533296, FASN1.
- Hexadecanoyl-[acp] => Hexadecanoic acid. Hexadecanoyl-[acp] + H2O <=> Acyl-carrier protein + Hexadecanoic acid (R01706, EC 2.3.1.85). Catalysed by fatty acid synthase, animal type: LOC124532760, LOC124532761, LOC124532762, LOC124532873, LOC124533031, LOC124533109, LOC124533124, LOC124533125, LOC124533251, LOC124533280, LOC124533296, FASN1.
- Malonyl-CoA + Acetyl-CoA => Long-chain fatty acid. Acetyl-CoA + n Malonyl-CoA + 2n NADPH + 2n H+ <=> Long-chain fatty acid + n CO2 + 2n NADP+ + (n+1) CoA + n H2O (R05188, EC 2.3.1.85). Catalysed by fatty acid synthase, animal type: LOC124532760, LOC124532761, LOC124532762, LOC124532873, LOC124533031, LOC124533109, LOC124533124, LOC124533125, LOC124533251, LOC124533280, LOC124533296, FASN1.
- Long-chain fatty acid => Long-chain acyl-CoA. ATP + Long-chain fatty acid + CoA <=> AMP + Diphosphate + Long-chain acyl-CoA (R00390, EC 6.2.1.3). Catalysed by long-chain-fatty-acid---CoA ligase: LOC124536785, Acsl; long-chain-fatty-acid---CoA ligase: 124533317.
- Malonate => Malonyl-CoA. ATP + Malonate + CoA <=> AMP + Diphosphate + Malonyl-CoA (R12300, EC 6.2.1.76, 6.2.1.-). Catalysed by malonyl-CoA/methylmalonyl-CoA synthetase: Acsf3 (124540158).

## Other genes on the map
- ND-ACP (124533984): acyl carrier protein, mitochondrial isoform X1 [K03955]
- 124536323: estradiol 17-beta-dehydrogenase 8-like [K13370; EC 1.1.1.62, 1.1.1.239]
- 124536339: estradiol 17-beta-dehydrogenase 8-like [K13370; EC 1.1.1.62, 1.1.1.239]

## Modules complete in this genome
- beta-Oxidation, acyl-CoA synthesis (M00086)
- Fatty acid biosynthesis, initiation (M00082)
- Fatty acid biosynthesis, elongation (M00083)
